Organism: Brassica rapa
Source: MapMan bin assignment (PLAZA 5.0)

Genes assigned to this bin (4):
BraA04t15819Z, BraA05t19158Z, BraA07t30200Z, BraA09t40786Z

MapMan bin: Lipid metabolism > sphingolipid biosynthesis > delta-8 sphingolipid desaturase (SLD)
Identifier: 5.4.10
Parent bin: Lipid metabolism > sphingolipid biosynthesis
